MapMan bin: Protein homeostasis > autophagy > nucleation complexes > regulatory kinase component VPS15
Species: Magnolia biondii
Database: MapMan bin assignment (PLAZA 5.0)
Identifier: 19.3.2.4
Parent bin: Protein homeostasis > autophagy > nucleation complexes

Genes assigned to this bin (1):
- MBI15_g07764_MAGBIO
